Exchange and demand reactions in Leptolyngbya boryana dg5
Subsystem of EMBL GEMs Leptolyngbya boryana dg5, a genome-scale metabolic model of Leptolyngbya boryana dg5. It holds 112 reactions.

Boundary reactions, extracellular space, both ways: D-Glucose; H2O; H+; Bicarbonate; 3-Oxoadipate; L-Alanine; Chloride; L-Arabinose; Acetoacetate; Acetaldehyde; Choline; Phosphate; Adenosine; Ammonium; Adenine; D-Alanine; L-Glutamine; Glycine; L-Serine; L-Arginine; Maltose; Fe3+; L-Lysine; Ornithine; L-Aspartate; L-Phenylalanine; Potassium; Methanol; Butanesulfonate; Butanesulfonate; Butyrate (n-C4:0); Calcium; 1,5-Diaminopentane; Catechol; Citrate; Magnesium; Mn2+; Co2+; Zinc; CO2; Coenzyme A; L-Carnitine; Cytosine; Cu2+; Cyanate; O2; L-Glutamate; Cytidine; Deoxyadenosine; Deoxycytidine; 2-Dehydro-3-deoxy-D-gluconate; Dimethyl sulfide; Dimethyl sulfoxide; Deoxyuridine; D-Galacturonate; Ethanesulfonate; Ethanesulfonate; Fe2+; Enterochelin; Formamide; Folate; D-Glucose 1-phosphate; Alpha-D-Galactose 1-phosphate; D Gluconate; D-Glucuronate; Glycerol 3-phosphate; D-Glyceraldehyde; Glycine betaine; Glycerol; Guanine; Hydrogen sulfide; Hexanesulfonate; L-Histidine; 4-Hydroxyphenylacetate; Taurine; Isethionic acid; Isethionate; KDO(2)-lipid IV(A); Lactose; Maltoheptaose; D-Mannose; Melibiose; Molybdate; Methanesulfonate; Nitrogen; Nitrite; Nitrate; Uridine; Undecaprenyl diphosphate galactose-rhamnose-mannose-abequose-acetyl; Phenylacetic acid; Putrescine; Sulfate; Spermidine; Urea; D-Ribose; D-Sorbitol; Sulfur; Sulfoacetate; Sulfoacetate; Thymidine; Trehalose; Thiosulfate; Xanthine; D-Xylose.
Boundary reactions, cytosol, leaves the system: 2-Octaprenyl-6-hydroxyphenol; 4-Hydroxy-benzyl alcohol; 5'-deoxyribose; Aminoacetaldehyde; Bis-molybdopterin guanine dinucleotide; Heme O; Lipoate (protein bound); Siroheme.